Organism: Brassica oleracea

Inferred computationally, by protein orthology, from the curated rice pathway; names of forms and residue numbers follow that pathway's proteins.

Steps, following the curated links (steps without a link are placed after those that make their inputs):

(1) UDP-glucose 4-epimerase
Reaction: UDP-Gal → UDP-Glc
Takes place in: cytosol
Catalysed by: UDP-glucose 4-epimerase, UDP-glucose 4-epimerase activity (EC 5.1.3.2)
Where:
  UDP-Gal = UDP-alpha-D-galactose(2-)
  UDP-Glc = UDP-alpha-D-glucose(2-)
  UDP-glucose 4-epimerase = any of Homologues of UDP-glucose 4-epimerase (LOC_OS09G35800.1), Homologues of NAD dependent epimerase/dehydratase family protein (LOC_OS09G15420.1)
  Homologues of UDP-glucose 4-epimerase (LOC_OS09G35800.1) = any of Bo5g016650, LOC106318761, LOC106311430, LOC106341178
  Homologues of NAD dependent epimerase/dehydratase family protein (LOC_OS09G15420.1) = any of LOC106315914, LOC106301827, LOC106318626, LOC106306971
Followed by: step 2

(2) Sucrose synthase
Reaction: Fru + UDP-Glc → Suc + UDP
Takes place in: cytosol
Catalysed by: sucrose synthase, sucrose synthase activity (EC 2.4.1.13)
Where:
  Fru = D-fructose
  Suc = sucrose
  sucrose synthase = any of Homologues of sucrose synthase (LOC_OS07G42490.1), Homologues of sucrose synthase (LOC_OS04G24430.1), LOC106319066
  Homologues of sucrose synthase (LOC_OS07G42490.1) = any of LOC106336052, LOC106318311
  Homologues of sucrose synthase (LOC_OS04G24430.1) = any of LOC106296386, LOC106296521, LOC106296231

(3) Galactokinase
Reaction: ATP + Gal → Gal1P + ADP
Takes place in: cytosol
Catalysed by: Homologues of GHMP kinases ATP-binding protein (LOC_OS03G61710.1), galactokinase activity (EC 2.7.1.6)
Where:
  Gal = aldehydo-D-galactose
  Gal1P = alpha-D-galactose 1-phosphate
  Homologues of GHMP kinases ATP-binding protein (LOC_OS03G61710.1) = any of LOC106296154, Bo3g060650, LOC106328312

Members (17): Bo3g060650, Bo5g016650, LOC106296154, LOC106296231, LOC106296386, LOC106296521, LOC106301827, LOC106306971, LOC106311430, LOC106315914, LOC106318311, LOC106318626, LOC106318761, LOC106319066, LOC106328312, LOC106336052, LOC106341178

Name of the pathway: Galactose degradation II
Plant Reactome R-BOL-1119452; GO: beta-D-galactose catabolic process via UDP-galactose, Leloir pathway (GO:0033499)

Parent pathway: Carbohydrate metabolism